Organism: Coprinellus micaceus. Proteins placed by automatic annotation (unreviewed entries).

Sub-pathway: N-acetyl-alpha-D-glucosamine 1-phosphate from alpha-D-glucosamine 6-phosphate (route I)
Step 1 of 2: glucosamine-phosphate N-acetyltransferase (EC 2.3.1.4). Genes: FA13DRAFT_1666621 (A0A4Y7T1I7)
  D-glucosamine 6-phosphate + acetyl-CoA = N-acetyl-D-glucosamine 6-phosphate + CoA + H(+) [RHEA:10292]
Step 2 of 2: phosphoacetylglucosamine mutase (EC 5.4.2.3). Genes: FA13DRAFT_1762984 (A0A4Y7TMN5)
  N-acetyl-alpha-D-glucosamine 1-phosphate = N-acetyl-D-glucosamine 6-phosphate [RHEA:23804]

Sub-pathway: alpha-D-glucosamine 6-phosphate from D-fructose 6-phosphate
Step 1 of 1: glutamine--fructose-6-phosphate transaminase (isomerizing) (EC 2.6.1.16). Genes: FA13DRAFT_1914577 (A0A4Y7SNY2)
  D-fructose 6-phosphate + L-glutamine = D-glucosamine 6-phosphate + L-glutamate [RHEA:13237]

Not placed at a step:
Other members. Genes: FA13DRAFT_1728594 (A0A4Y7TP83)

Pathway: UDP-N-acetyl-alpha-D-glucosamine biosynthesis (nucleotide-sugar biosynthesis) in Coprinellus micaceus.
